Vibrio cholerae infection - Pteropus vampyrus (large flying fox)
KEGG pathway pvp05110
Organism: Pteropus vampyrus (large flying fox) (Eukaryotes > Animals > Mammals > Chiroptera)
Derived from the reference map by orthology, which does not show that the pathway is active here.
Class: Human Diseases > Infectious disease: bacterial

[Interactions and regulation (reference wiring, genes placed by orthology)]
ATP6V1A group (ATP6V1A, ATP6V1B1, ATP6V1B2, ATP6V1C2, ATP6V1C1, ATP6V1D, ATP6V1E2, ATP6V1E1, ATP6V1F, ATP6V1G1, ATP6V1G3, ATP6V1G2, ATP6V0E1, ATP6V0A2, ATP6V0A4, ATP6V0A1, TCIRG1, ATP6V0D2, ATP6V0D1, ATP6V1H, ATP6AP1, ATP6V0C, ATP6V0B) activates H+ by phosphorylation.
ERO1A activates PDIA4.
105296083 [GNAS] activates ADCY3/ADCY9.
KCNQ1 activates Potassium cation by phosphorylation.
KCNQ1 activates PRKACB/PRKACA, SLC12A2 and ADCY3/ADCY9 by phosphorylation via 3',5'-Cyclic AMP.
PRKACB/PRKACA activates ADCY3/ADCY9 by phosphorylation via 3',5'-Cyclic AMP.
PRKACB/PRKACA activates CFTR by phosphorylation.
CFTR activates Cl- by phosphorylation.
SLC12A2 activates Potassium cation, Sodium cation and Cl- by phosphorylation.
SLC12A2 activates PRKACB/PRKACA and ADCY3/ADCY9 by phosphorylation via 3',5'-Cyclic AMP.
PRKCA activates PLCG1/PLCG2 by phosphorylation via Diacylglycerol.
PRKCA activates ACTB/ACTG1 by phosphorylation.

[Genes]
PLCG1 (105296521): 1-phosphatidylinositol 4,5-bisphosphate phosphodiesterase gamma-1 [K01116; EC 3.1.4.11]
ATP6V1H (105291392): V-type proton ATPase subunit H isoform X1 [K02144]
ATP6V1A (105303967): V-type proton ATPase catalytic subunit A [K02145; EC 7.1.2.2]
ATP6V0D2 (105302744): V-type proton ATPase subunit d 2 [K02146]
ATP6V0D1 (105305719): V-type proton ATPase subunit d 1 isoform X1 [K02146]
ATP6V1B1 (105295753): V-type proton ATPase subunit B, kidney isoform [K02147]
ATP6V1B2 (105296552): V-type proton ATPase subunit B, brain isoform [K02147]
ATP6V1C2 (105295447): LOW QUALITY PROTEIN: V-type proton ATPase subunit C 2 [K02148]
ATP6V1C1 (105300870): V-type proton ATPase subunit C 1 isoform X1 [K02148]
ATP6V1D (105309961): V-type proton ATPase subunit D [K02149]
ATP6V1E2 (105292922): V-type proton ATPase subunit E 2 [K02150]
ATP6V1E1 (105297242): V-type proton ATPase subunit E 1 [K02150]
ATP6V1F (105290186): V-type proton ATPase subunit F [K02151]
ATP6V1G1 (105292645): V-type proton ATPase subunit G 1 [K02152]
ATP6V1G3 (105296889): V-type proton ATPase subunit G 3 [K02152]
ATP6V1G2 (105305327): V-type proton ATPase subunit G 2 [K02152]
ATP6V0E1 (105299305): V-type proton ATPase subunit e 1 [K02153]
ATP6V0A2 (105289362): V-type proton ATPase 116 kDa subunit a isoform X1 [K02154]
ATP6V0A4 (105291621): V-type proton ATPase 116 kDa subunit a isoform X1 [K02154]
ATP6V0A1 (105306292): V-type proton ATPase 116 kDa subunit a isoform X1 [K02154]
TCIRG1 (105306565): V-type proton ATPase 116 kDa subunit a isoform X1 [K02154]
ATP6V0C (105303358): V-type proton ATPase 16 kDa proteolipid subunit [K02155]
PRKCA (105297702): protein kinase C alpha type isoform X1 [K02677; EC 2.7.11.13]
ATP6V0B (105297098): V-type proton ATPase 21 kDa proteolipid subunit isoform X1 [K03661]
ATP6AP1 (105302499): V-type proton ATPase subunit S1 [K03662]
PRKACB (105289063): cAMP-dependent protein kinase catalytic subunit beta isoform X1 [K04345; EC 2.7.11.11]
PRKACA (105308501): cAMP-dependent protein kinase catalytic subunit alpha [K04345; EC 2.7.11.11]
105296083: neuroendocrine secretory protein 55-like [K04632]
KCNQ1 (105299523): potassium voltage-gated channel subfamily KQT member 1 [K04926]
CFTR (105308468): cystic fibrosis transmembrane conductance regulator [K05031; EC 5.6.1.6]
ACTB (105294565): actin, cytoplasmic 1 isoform X1 [K05692]
ACTG1 (105301152): actin, cytoplasmic 2 [K05692]
TJP1 (105309151): tight junction protein ZO-1 [K05701]
PLCG2 (105289863): 1-phosphatidylinositol 4,5-bisphosphate phosphodiesterase gamma-2 [K05859; EC 3.1.4.11]
TJP2 (105307130): tight junction protein ZO-2 isoform X1 [K06098]
105304388: protein transport protein Sec61 subunit gamma-like [K07342]
SEC61G (105306139): protein transport protein Sec61 subunit gamma [K07342]
ARF1 (105299957): ADP-ribosylation factor 1 [K07937]
ADCY3 (105289813): adenylate cyclase type 3 [K08043; EC 4.6.1.1]
ADCY9 (105303095): adenylate cyclase type 9 [K08049; EC 4.6.1.1]
SEC61B (105296248): protein transport protein Sec61 subunit beta [K09481]
PDIA4 (105295715): protein disulfide-isomerase A4 [K09582; EC 5.3.4.1]
KDELR3 (105288256): ER lumen protein-retaining receptor 3 [K10949]
KDELR2 (105294621): ER lumen protein-retaining receptor 2 [K10949]
KDELR1 (105304184): ER lumen protein-retaining receptor 1 isoform X1 [K10949]
ERO1A (105309297): ERO1-like protein alpha isoform X1 [K10950; EC 1.8.4.-]
SLC12A2 (105290891): solute carrier family 12 member 2 [K10951]
SEC61A2 (105291703): protein transport protein Sec61 subunit alpha isoform X1 [K10956]
SEC61A1 (105310323): protein transport protein Sec61 subunit alpha isoform X1 [K10956]
